GDP-alpha-D-mannose biosynthesis in Methylovulum psychrotolerans

Class: Nucleotide-sugar biosynthesis. Proteins placed by automatic annotation (unreviewed entries).

Sub-pathway: GDP-alpha-D-mannose from alpha-D-mannose 1-phosphate (GTP route)
Step 1 of 1: mannose-1-phosphate guanylyltransferase (EC 2.7.7.13). Genes: AADEFJLK_04280 (A0A2S5CGI1)
  alpha-D-mannose 1-phosphate + GTP + H(+) = GDP-alpha-D-mannose + diphosphate [RHEA:15229]
